Protein homeostasis > ubiquitin-proteasome system > ubiquitin-fold protein conjugation > Cullin-based ubiquitylation complexes > CUL3-BTB E3 ubiquitin ligase complexes
Eucalyptus grandis, MapMan bin assignment (PLAZA 5.0)

Identifier: 19.2.2.8.2
Parent bin: Protein homeostasis > ubiquitin-proteasome system > ubiquitin-fold protein conjugation > Cullin-based ubiquitylation complexes
Child terms with annotated genes: Protein homeostasis > ubiquitin-proteasome system > ubiquitin-fold protein conjugation > Cullin-based ubiquitylation complexes > CUL3-BTB E3 ubiquitin ligase complexes > scaffold component CUL3 (2); Protein homeostasis > ubiquitin-proteasome system > ubiquitin-fold protein conjugation > Cullin-based ubiquitylation complexes > CUL3-BTB E3 ubiquitin ligase complexes > BTB/POZ substrate adaptor activities (34)

Protein homeostasis > ubiquitin-proteasome system > ubiquitin-fold protein conjugation > Cullin-based ubiquitylation complexes > CUL3-BTB E3 ubiquitin ligase complexes > scaffold component CUL3 (2):
- LOC104433620 (cullin-3B)
- LOC104433618 (cullin-3B)

Protein homeostasis > ubiquitin-proteasome system > ubiquitin-fold protein conjugation > Cullin-based ubiquitylation complexes > CUL3-BTB E3 ubiquitin ligase complexes > BTB/POZ substrate adaptor activities (34):
- Eucgr.E00984
- Eucgr.E00985
- Eucgr.E00993
- Eucgr.L00046
- Eucgr.L00413
- LOC104417293 (BTB/POZ and TAZ domain-containing protein 1)
- LOC104418451 (BTB/POZ domain-containing protein SR1IP1)
- LOC104421006 (BTB/POZ domain-containing protein At3g56230)
- LOC104421394 (BTB/POZ and MATH domain-containing protein 5)
- LOC104422331 (BTB/POZ domain-containing protein At3g19850)
- LOC104425298 (BTB/POZ and MATH domain-containing protein 4)
- LOC104425731 (BTB/POZ domain-containing protein At5g48800)
- LOC104426206 (BTB/POZ and TAZ domain-containing protein 1)
- LOC104426694 (BTB/POZ and MATH domain-containing protein 2)
- LOC104426729 (BTB/POZ domain-containing protein At1g03010)
- LOC104428037 (uncharacterized LOC104428037)
- LOC104428447 (BTB/POZ domain-containing protein At4g08455)
- LOC104437109 (BTB/POZ domain-containing protein NPY1)
- LOC104441687 (BTB/POZ domain-containing protein POB1)
- LOC104442145 (BTB/POZ domain-containing protein POB1)
- LOC104444054 (BTB/POZ domain-containing protein At4g08455)
- LOC104444059 (BTB/POZ domain-containing protein At4g08455)
- LOC104444061 (BTB/POZ domain-containing protein At4g08455)
- LOC104446152 (BTB/POZ domain-containing protein At4g08455)
- LOC104449090 (BTB/POZ domain-containing protein At1g55760)
- LOC104450936 (BTB/POZ domain-containing protein At1g21780)
- LOC104452903 (root phototropism protein 3)
- LOC104453097 (BTB/POZ domain-containing protein NPY2)
- LOC104453377 (BTB/POZ domain-containing protein At4g08455)
- LOC104454327 (BTB/POZ and MATH domain-containing protein 3)
- LOC104454329 (BTB/POZ and MATH domain-containing protein 3)
- LOC104457184 (BTB/POZ and TAZ domain-containing protein 3)
- LOC104457398 (BTB/POZ domain-containing protein NPY5)
- LOC104457400 (BTB/POZ and TAZ domain-containing protein 4)
